Pathway: Pyrimidine metabolism - Streptomyces flavusporus
KEGG pathway sflu00240
Organism: Streptomyces flavusporus (Prokaryotes > Bacteria > Actinomycetota > Streptomyces)
The steps and any description are KEGG's general ones. This genome's genes are matched to them by orthology.
Only part of this genome's gene assignments is listed here.
Class: Metabolism > Nucleotide metabolism

[Pyrimidine deoxyribonucleotide biosynthesis, UDP => dTTP (module M00938, complete in this genome)]
1) UDP => dUDP. Reaction R02018.
2) dUDP <=> dUTP. ATP + dUDP <=> ADP + dUTP (R02331, EC 2.7.4.6). Catalysed by nucleoside-diphosphate kinase: ndk (ACKTSN_30955).
3) dUTP => dUMP. dUTP + H2O <=> dUMP + Diphosphate (R02100, EC 3.6.1.23). Catalysed by dUTP diphosphatase: dut (ACKTSN_12640).
4) dUMP => dTMP. 5,10-Methylenetetrahydrofolate + dUMP + NADPH + H+ <=> Tetrahydrofolate + dTMP + NADP+ (R06613, EC 2.1.1.148). Catalysed by thymidylate synthase (FAD): thyX (ACKTSN_13260).
5) dTMP => dTDP. ATP + dTMP <=> ADP + dTDP (R02094, EC 2.7.4.9). Catalysed by dTMP kinase: tmk (ACKTSN_21110).
6) dTDP <=> dTTP. ATP + dTDP <=> ADP + dTTP (R02093, EC 2.7.4.6). Catalysed by nucleoside-diphosphate kinase: ndk.

[Pyrimidine degradation, uracil => beta-alanine, thymine => 3-aminoisobutanoate (module M00046, partly present)]
1) Uracil <=> 5,6-Dihydrouracil. Reaction R00978 or R00977.
2) 5,6-Dihydrouracil <=> 3-Ureidopropionate. 5,6-Dihydrouracil + H2O <=> 3-Ureidopropionate (R02269, EC 3.5.2.2). Catalysed by dihydropyrimidinase: hydA (ACKTSN_08765).
3) 3-Ureidopropionate => beta-Alanine. 3-Ureidopropionate + H2O <=> beta-Alanine + CO2 + Ammonia (R00905, EC 3.5.1.6). Catalysed by beta-ureidopropionase / N-carbamoyl-L-amino-acid hydrolase: ACKTSN_28400.
4) New starting compound: Thymine <=> (R)-5,6-Dihydrothymine. Reaction R01415 or R11026.
5) (R)-5,6-Dihydrothymine <=> (R)-3-Ureidoisobutyrate. (R)-5,6-Dihydrothymine + H2O <=> (R)-3-Ureidoisobutyrate (R03055, EC 3.5.2.2). Catalysed by dihydropyrimidinase: hydA.
6) (R)-3-Ureidoisobutyrate => (R)-3-Amino-2-methylpropanoate. (R)-3-Ureidoisobutyrate + H2O <=> (R)-3-Amino-2-methylpropanoate + CO2 + Ammonia (R04666, EC 3.5.1.6). Catalysed by beta-ureidopropionase / N-carbamoyl-L-amino-acid hydrolase: ACKTSN_28400.

[Pyrimidine ribonucleotide biosynthesis, UMP => UDP/UTP,CDP/CTP (module M00052, partly present)]
1) UMP <=> UDP. ATP + UMP <=> ADP + UDP (R00158, EC 2.7.4.22). Catalysed by uridylate kinase: pyrH (ACKTSN_13850).
2) UDP <=> UTP. ATP + UDP <=> ADP + UTP (R00156, EC 2.7.4.6). Catalysed by nucleoside-diphosphate kinase: ndk.
3) UTP => CTP. Reaction R00571 or R00573.
4) CTP <=> CDP. ATP + CDP <=> ADP + CTP (R00570, EC 2.7.4.6). Catalysed by nucleoside-diphosphate kinase: ndk.

[Further reactions]
* L-Glutamine => Carbamoyl phosphate. 2 ATP + L-Glutamine + HCO3- + H2O <=> 2 ADP + Orthophosphate + L-Glutamate + Carbamoyl phosphate (R00575, EC 6.3.5.5). Catalysed by carbamoyl-phosphate synthase large subunit: carB (ACKTSN_38105); carbamoyl-phosphate synthase small subunit: carA (ACKTSN_38100).
* Orotate + 5-Phospho-alpha-D-ribose 1-diphosphate <=> Orotidine 5'-phosphate. Orotidine 5'-phosphate + Diphosphate <=> Orotate + 5-Phospho-alpha-D-ribose 1-diphosphate (R01870, EC 2.4.2.10). Catalysed by orotate phosphoribosyltransferase: pyrE (ACKTSN_22125).
* Orotidine 5'-phosphate => UMP. Orotidine 5'-phosphate <=> UMP + CO2 (R00965, EC 4.1.1.23). Catalysed by orotidine-5'-phosphate decarboxylase: pyrF (ACKTSN_38115).
* Uracil => UMP. UMP + Diphosphate <=> Uracil + 5-Phospho-alpha-D-ribose 1-diphosphate (R00966, EC 2.4.2.9). Catalysed by uracil phosphoribosyltransferase: upp (ACKTSN_24295); pyrimidine operon attenuation protein / uracil phosphoribosyltransferase: pyrR (ACKTSN_38080).
* dUMP => dUDP. ATP + dUMP <=> ADP + dUDP (R02098, EC 2.7.4.9). Catalysed by dTMP kinase: tmk.
* CMP <=> CDP. ATP + CMP <=> ADP + CDP (R00512, EC 2.7.4.25). Catalysed by CMP/dCMP kinase: cmk (ACKTSN_36250).
* dCDP <=> dCTP. ATP + dCDP <=> ADP + dCTP (R02326, EC 2.7.4.6). Catalysed by nucleoside-diphosphate kinase: ndk.
* dCMP <=> dCDP. ATP + dCMP <=> ADP + dCDP (R01665, EC 2.7.4.25). Catalysed by CMP/dCMP kinase: cmk.
* 2'-Deoxy-5-hydroxymethylcytidine-5'-diphosphate => 2'-Deoxy-5-hydroxymethylcytidine-5'-triphosphate. 2'-Deoxy-5-hydroxymethylcytidine-5'-diphosphate + ATP <=> 2'-Deoxy-5-hydroxymethylcytidine-5'-triphosphate + ADP (R00139, EC 2.7.4.6). Catalysed by nucleoside-diphosphate kinase: ndk.
* 2',3'-Cyclic UMP => 3'-UMP. 2',3'-Cyclic UMP + H2O <=> 3'-UMP (R03538, EC 3.1.4.16). Catalysed by 2',3'-cyclic-nucleotide 2'-phosphodiesterase / 3'-nucleotidase: ACKTSN_34455.
* 3'-UMP => Uridine. 3'-UMP + H2O <=> Uridine + Orthophosphate (R01877, EC 3.1.3.6). Catalysed by 2',3'-cyclic-nucleotide 2'-phosphodiesterase / 3'-nucleotidase: ACKTSN_34455.
* 2',3'-Cyclic CMP => 3'-CMP. 2',3'-Cyclic CMP + H2O <=> 3'-CMP (R03929, EC 3.1.4.16). Catalysed by 2',3'-cyclic-nucleotide 2'-phosphodiesterase / 3'-nucleotidase: ACKTSN_34455.
* 3'-CMP => Cytidine. 3'-CMP + H2O <=> Cytidine + Orthophosphate (R02370, EC 3.1.3.6). Catalysed by 2',3'-cyclic-nucleotide 2'-phosphodiesterase / 3'-nucleotidase: ACKTSN_34455.

[Modules complete in this genome]
* Pyrimidine deoxyribonucleotide biosynthesis, UDP => dTTP (M00938)
